Galactose metabolism in Glutamicibacter uratoxydans

Class: Carbohydrate metabolism. Proteins placed by automatic annotation (unreviewed entries).

Member: UDP-glucose 4-epimerase (EC 5.1.3.2). Genes: galE (AUR04nite_12720, A0A4Y4DQD0)
  UDP-alpha-D-glucose = UDP-alpha-D-galactose [RHEA:22168]
